Phenylalanine metabolism - Lucilia sericata (common green bottle fly)
KEGG pathway lsq00360
Organism: Lucilia sericata (common green bottle fly) (Eukaryotes > Animals > Insects > Diptera)
The steps and any description are KEGG's general ones. This genome's genes are matched to them by orthology.
Class: Metabolism > Amino acid metabolism

## Reactions
* Phenylpyruvate <=> L-Phenylalanine. L-Phenylalanine + 2-Oxoglutarate <=> Phenylpyruvate + L-Glutamate (R00694, EC 2.6.1.1, 2.6.1.5). Catalysed by tyrosine aminotransferase: 119610334, 119614038; aspartate aminotransferase, cytoplasmic: Got1 (119601197); aspartate aminotransferase, mitochondrial: Got2 (119601272).
* Phenylpyruvate => 2-Hydroxyphenylacetate. Phenylpyruvate + Oxygen <=> 2-Hydroxyphenylacetate + CO2 (R01372, EC 1.13.11.27). Catalysed by 4-hydroxyphenylpyruvate dioxygenase: 119611814, 119615668.
* Phenylacetaldehyde <=> Phenylacetic acid. Phenylacetaldehyde + NAD+ + H2O <=> Phenylacetic acid + NADH + H+ (R02536, EC 1.2.1.5). Catalysed by aldehyde dehydrogenase (NAD(P)+): Aldh-III (119615894).
* Phenylacetaldehyde <=> Phenylacetic acid. Phenylacetaldehyde + NADP+ + H2O <=> Phenylacetic acid + NADPH + H+ (R02537, EC 1.2.1.5). Catalysed by aldehyde dehydrogenase (NAD(P)+): Aldh-III.
* L-Phenylalanine => Phenethylamine. L-Phenylalanine <=> Phenethylamine + CO2 (R00699, EC 4.1.1.28). Catalysed by aromatic-L-amino-acid/L-tryptophan decarboxylase: 119607387.
* Phenethylamine <=> Phenylacetaldehyde. Phenethylamine + Oxygen + H2O <=> Phenylacetaldehyde + Ammonia + Hydrogen peroxide (R02613, EC 1.4.3.4). Catalysed by monoamine oxidase: shps (119601250).
* L-Phenylalanine => L-Tyrosine. Tetrahydrobiopterin + L-Phenylalanine + Oxygen <=> Dihydrobiopterin + L-Tyrosine + H2O (R01795, EC 1.14.16.1). Catalysed by phenylalanine-4-hydroxylase: 119609693.

## Compounds on the reference map, across all species
Pyruvate; Acetyl-CoA; Succinate; L-Phenylalanine; L-Tyrosine; Acetaldehyde; Succinyl-CoA; Fumarate; Phenylpyruvate; trans-Cinnamate; Benzoyl-CoA; Phenylacetyl-CoA; 2-Hydroxy-2,4-pentadienoate; Phenylacetaldehyde; 4-Hydroxyphenylacetate; 3-(2-Hydroxyphenyl)propanoate; trans-2-Hydroxycinnamate; alpha-Oxo-benzeneacetic acid; 3-Oxoadipyl-CoA; D-Phenylalanine; 2-Phenylacetamide; 2-Hydroxy-3-phenylpropenoate; N-Acetyl-L-phenylalanine; 4-Hydroxy-2-oxopentanoate; 3-(2,3-Dihydroxyphenyl)propanoate; Phenylacetylglutamine; 2-Hydroxy-6-oxonona-2,4-diene-1,9-dioate; Phenethylamine; 3-Hydroxyphenylacetate; Phenylacetylglycine; Phenyllactate; Phenylpropanoate; 2-Hydroxyphenylacetate; Phenylethyl alcohol; 2,6-Dihydroxyphenylacetate; Phenylacetic acid; 3-(3-Hydroxyphenyl)propanoic acid; cis-3-(Carboxy-ethyl)-3,5-cyclo-hexadiene-1,2-diol; trans-3-Hydroxycinnamate; cis-3-(3-Carboxyethenyl)-3,5-cyclohexadiene-1,2-diol; trans-2,3-Dihydroxycinnamate; 2-Hydroxy-6-ketononatrienedioate; 5-Carboxy-2-pentenoyl-CoA; (3S)-3-Hydroxyadipyl-CoA; Phenylglyoxylyl-CoA; 3-Oxo-5,6-dehydrosuberyl-CoA; 3-Oxo-5,6-dehydrosuberyl-CoA semialdehyde; 2-Oxepin-2(3H)-ylideneacetyl-CoA; 2-(1,2-Epoxy-1,2-dihydrophenyl)acetyl-CoA

## Related pathways
* Glycolysis / Gluconeogenesis; Citrate cycle (TCA cycle); Tyrosine metabolism; Phenylalanine, tyrosine and tryptophan biosynthesis
